Organism: Capsicum annuum
Source: MapMan bin assignment (PLAZA 5.0)

Genes assigned to this bin (1):
- CAN.G1381.2

MapMan bin: Amino acid metabolism > biosynthesis > glutamate family > glutamate-derived amino acids > ornithine > N2-acetylornithine deacetylase
Identifier: 4.1.1.1.1.6
Parent bin: Amino acid metabolism > biosynthesis > glutamate family > glutamate-derived amino acids > ornithine
